Galactose metabolism in Exiguobacterium oxidotolerans

Class: Carbohydrate metabolism. Proteins placed by automatic annotation (unreviewed entries).

Member: galactokinase (EC 2.7.1.6). Genes: galK (EXIGUO9Y_130070, A0A653I453)
  alpha-D-galactose + ATP = alpha-D-galactose 1-phosphate + ADP + H(+) [RHEA:13553]
Member: UDP-glucose--hexose-1-phosphate uridylyltransferase (EC 2.7.7.12). Genes: galT (EXIGUO9Y_130068, A0A653I489)
  alpha-D-galactose 1-phosphate + UDP-alpha-D-glucose = alpha-D-glucose 1-phosphate + UDP-alpha-D-galactose [RHEA:13989]
Member: UDP-glucose 4-epimerase (EC 5.1.3.2). Genes: galE (EXIGUO9Y_130069, A0A653I459), galE (EXIGUO9Y_260090, A0A653I9U6)
  UDP-alpha-D-glucose = UDP-alpha-D-galactose [RHEA:22168]
